Acarbose and validamycin biosynthesis - Arcanobacterium buesumense
KEGG pathway arca00525
Organism: Arcanobacterium buesumense (Prokaryotes > Bacteria > Actinomycetota > Arcanobacterium)
Genes are placed on KEGG's reference pathway by orthology. The organism may not use every step.
Class: Metabolism > Biosynthesis of other secondary metabolites

[Reactions]
D-Glucose 1-phosphate => dTDP-glucose. dTTP + D-Glucose 1-phosphate <=> Diphosphate + dTDP-glucose (R02328, EC 2.7.7.24). Catalysed by glucose-1-phosphate thymidylyltransferase: rfbA (HC352_00445).
dTDP-glucose => dTDP-4-oxo-6-deoxy-D-glucose. dTDP-glucose <=> dTDP-4-oxo-6-deoxy-D-glucose + H2O (R06513, EC 4.2.1.46). Catalysed by dTDP-glucose 4,6-dehydratase: rfbB (HC352_00330).
